L-methionine biosynthesis via de novo pathway in Nematostella vectensis

Class: Amino-acid biosynthesis. Proteins placed by automatic annotation (unreviewed entries).

Sub-pathway: L-homoserine from L-aspartate
Step 3 of 3: homoserine dehydrogenase (EC 1.1.1.3). Genes: NEMVEDRAFT_v1g225948 (A8DWA3)
  L-homoserine + NADP(+) = L-aspartate 4-semialdehyde + NADPH + H(+) [RHEA:15761]

Sub-pathway: L-methionine from L-homocysteine (MetH route)
Step 1 of 1: methionine synthase (EC 2.1.1.13). Genes: NEMVEDRAFT_v1g245922 (A7SKT1)
  (6S)-5-methyl-5,6,7,8-tetrahydrofolate + L-homocysteine = (6S)-5,6,7,8-tetrahydrofolate + L-methionine [RHEA:11172]

Not placed at a step:
Other members. Genes: NEMVEDRAFT_v1g178461 (A7RIN5), NEMVEDRAFT_v1g83002 (A7RIN7), NEMVEDRAFT_v1g236455 (A7RLS1)
